One subsystem of EMBL GEMs Jeotgalibacillus soli Cunha et al 2012 P9, a genome-scale metabolic model of Jeotgalibacillus soli Cunha et al 2012 P9: 10 reactions and 7 genes.
The model file names no subsystems; reactions are grouped by the subsystem or pathway that their identifiers have in BiGG, VMH, KEGG or MetaCyc, so a group may be only a fragment of its pathway.

- ATP + Deoxycytidine => ADP + DCMP + H+ in the cytosol. Deoxycytidine kinase (EC 2.7.1.145, 2.7.1.213, 2.7.1.74), encoded by WP_041085266.1.
- ATP + Deoxyinosine => ADP + DIMP in the cytosol. Deoxyinosine kinase, encoded by WP_041085282.1.
- GTP + NAD+ => GDP + H+ + NADP+ in the cytosol. NAD kinase  GTP (EC 2.7.1.23), encoded by WP_041088420.1.
- DATP + NAD+ => DADP + H+ + NADP+ in the cytosol. NAD kinase  dATP (EC 2.7.1.23), encoded by WP_041088420.1.
- DGTP + NAD+ => DGDP + H+ + NADP+ in the cytosol. NAD kinase  dGTP (EC 2.7.1.23), encoded by WP_041088420.1.
- DCTP + NAD+ => DCDP + H+ + NADP+ in the cytosol. NAD kinase  dCTP (EC 2.7.1.23), encoded by WP_041088420.1.
- DTTP + NAD+ => DTDP + H+ + NADP+ in the cytosol. NAD kinase  dTTP (EC 2.7.1.23), encoded by WP_041088420.1.
- ATP + N2-Formyl-N1-(5-phospho-D-ribosyl)glycinamide + L-Glutamine + H2O => ADP + 2-(Formamido)-N1-(5-phospho-D-ribosyl)acetamidine + L-Glutamate + 2 H+ + Phosphate in the cytosol. Phosphoribosylformylglycinamidine synthase (EC 6.3.5.3), encoded by WP_041087745.1 and WP_041087747.1 and WP_041087749.1.
- ATP + 2-(Formamido)-N1-(5-phospho-D-ribosyl)acetamidine => ADP + 5-amino-1-(5-phospho-D-ribosyl)imidazole + H+ + Phosphate in the cytosol. Phosphoribosylaminoimidazole synthetase (EC 6.3.3.1), encoded by WP_041087752.1.
- 2 H2O + O2 + Urate => Allantoin + CO2 + Hydrogen peroxide in the cytosol. Uricase (EC 1.7.3.3), no gene assigned.

Genes: WP_041085266.1, WP_041085282.1, WP_041088420.1, WP_041087752.1, WP_041087745.1, WP_041087747.1, WP_041087749.1

Subsystem: Nucleotides and nucleic acids